Ubiquinone and other terpenoid-quinone biosynthesis in Lachnospiraceae nov ERR2230058
Subsystem of AGORA2 Lachnospiraceae nov ERR2230058, a genome-scale metabolic model of Lachnospiraceae nov ERR2230058, version 2.01. It holds 12 reactions.
Reactions are grouped by the subsystem they have in other AGORA2 strains.

1. Hydroxybenzoate octaprenyltransferase (HBZOPT), EC 2.5.1.39
   4-hydroxybenzoate + all-trans-Octaprenyl diphosphate => 3-Octaprenyl-4-hydroxybenzoate + Diphosphate  (cytoplasm)

2. Octaprenyl-hydroxybenzoate decarboxylase (OPHBDC), EC 4.1.1.-
   3-Octaprenyl-4-hydroxybenzoate + H+ => 2-Octaprenylphenol + CO2  (cytoplasm)

3. 2-Octaprenylphenol hydroxylase (anaerobic) (OPHHX3)
   2-Octaprenylphenol + 2 ATP + 3 H2O + NAD+ => 2-Octaprenyl-6-hydroxyphenol + 2 ADP + 3 H+ + NADH + 2 phosphate  (cytoplasm)

4. 2-octaprenyl-6-hydroxyphenol methylase (OHPHM), EC 2.1.1.222, 2.1.1.64
   2-Octaprenyl-6-hydroxyphenol + S-Adenosyl-L-methionine => 2-Octaprenyl-6-methoxyphenol + S-Adenosyl-L-homocysteine + H+  (cytoplasm)

5. 2-octaprenyl-6-methoxyphenol hydroxylase (anaerobic) (OMPHHX3), EC 1.14.13.-
   2-Octaprenyl-6-methoxyphenol + 2 ATP + 3 H2O + NAD+ => 2-Octaprenyl-6-methoxy-1,4-benzoquinol + 2 ADP + 3 H+ + NADH + 2 phosphate  (cytoplasm)

6. 2-Octaprenyl-6-methoxy-benzoquinol methylase (OMBZLM), EC 2.1.1.201
   2-Octaprenyl-6-methoxy-1,4-benzoquinol + S-Adenosyl-L-methionine => 2-Octaprenyl-3-methyl-6-methoxy- 1,4-benzoquinol + S-Adenosyl-L-homocysteine + H+  (cytoplasm)

7. 2-Octaprenyl-3-methyl-6-methoxy-1,4-benzoquinol hydroxylase (anaerobic) (OMMBLHX3), EC 1.14.13.-
   2-Octaprenyl-3-methyl-6-methoxy- 1,4-benzoquinol + 2 ATP + 3 H2O + NAD+ => 2-Octaprenyl-3-methyl-5-hydroxy-6-methoxy-1,4-benzoquinol + 2 ADP + 3 H+ + NADH + 2 phosphate  (cytoplasm)

8. 3-Dimethylubiquinonol 3-methyltransferase (DMQMT), EC 2.1.1.64
   2-Octaprenyl-3-methyl-5-hydroxy-6-methoxy-1,4-benzoquinol + S-Adenosyl-L-methionine => S-Adenosyl-L-homocysteine + H+ + Ubiquinol-8  (cytoplasm)

9. S-adenosylmethione:2-demthylmenaquinone methyltransferase (menaquinone 7), reversed (AMMQT7rev), EC 2.1.1.163
   S-Adenosyl-L-homocysteine + H+ + Menaquinone 7 => 2-Demethylmenaquinone 7 + S-Adenosyl-L-methionine  (cytoplasm)

10. 1,4-dihydroxy-2-naphthoate polyprenyltransferase (DHNAOT7), EC 2.5.1.74
   2-Demethylmenaquinone 7 + CO2 + NADH + Diphosphate => 1,4-Dihydroxy-2-naphthoate + all-trans-Heptaprenyl diphosphate + NAD+  (cytoplasm)

11. 1,4-dihydroxy-2-naphthoate octaprenyltransferase (DHNAOT4), EC 2.5.1.74
   1,4-Dihydroxy-2-naphthoate + H+ + all-trans-Octaprenyl diphosphate => 2-Demethylmenaquinol 8 + CO2 + Diphosphate  (cytoplasm)

12. S-adenosylmethione:2-demthylmenaquinone methyltransferase (menaquinone 8) (AMMQT8)
   2-Demethylmenaquinone 8 + S-Adenosyl-L-methionine => S-Adenosyl-L-homocysteine + H+ + Menaquinone 8  (cytoplasm)